# Lipoic acid metabolism - Shewanella aestuarii
KEGG pathway saes00785
Organism: Shewanella aestuarii (Prokaryotes > Bacteria > other Gammaproteobacteria > Shewanella)
Projected from a reference pathway through KEGG orthologs, so not all of it need apply to this organism.
Class: Metabolism > Metabolism of cofactors and vitamins

## Pyruvate oxidation, pyruvate => acetyl-CoA (module M00307, complete in this genome)
1. Pyruvate + Thiamin diphosphate => 2-(alpha-Hydroxyethyl)thiamine diphosphate. Pyruvate + Thiamin diphosphate <=> 2-(alpha-Hydroxyethyl)thiamine diphosphate + CO2 (R00014, EC 1.2.4.1). Catalysed by pyruvate dehydrogenase E1 component: aceE (HBH39_01570).
2. 2-(alpha-Hydroxyethyl)thiamine diphosphate + Enzyme N6-(lipoyl)lysine <=> [Dihydrolipoyllysine-residue acetyltransferase] S-acetyldihydrolipoyllysine + Thiamin diphosphate (R03270, EC 1.2.4.1). Catalysed by pyruvate dehydrogenase E1 component: aceE.
3. [Dihydrolipoyllysine-residue acetyltransferase] S-acetyldihydrolipoyllysine => Acetyl-CoA + Enzyme N6-(dihydrolipoyl)lysine. Acetyl-CoA + Enzyme N6-(dihydrolipoyl)lysine <=> CoA + [Dihydrolipoyllysine-residue acetyltransferase] S-acetyldihydrolipoyllysine (R02569, EC 2.3.1.12). Catalysed by pyruvate dehydrogenase E2 component (dihydrolipoyllysine-residue acetyltransferase): aceF (HBH39_01575).
  Alternative to steps 1-3: Pyruvate => Acetyl-CoA. Pyruvate + CoA + NAD+ <=> Acetyl-CoA + CO2 + NADH + H+ (R00209, EC 1.2.1.104). Catalysed by pyruvate dehydrogenase E1 component: aceE; dihydrolipoyl dehydrogenase: lpdA (HBH39_01580); pyruvate dehydrogenase E2 component (dihydrolipoyllysine-residue acetyltransferase): aceF.
4. Enzyme N6-(dihydrolipoyl)lysine <=> Enzyme N6-(lipoyl)lysine. Enzyme N6-(dihydrolipoyl)lysine + NAD+ <=> Enzyme N6-(lipoyl)lysine + NADH + H+ (R07618, EC 1.8.1.4). Catalysed by dihydrolipoyl dehydrogenase: lpdA.

## Lipoic acid biosynthesis, plants and bacteria, octanoyl-ACP => dihydrolipoyl-E2/H (module M00881, complete in this genome)
1. Octanoyl-[acp] => [Lipoyl-carrier protein E2]-N6-octanoyl-L-lysine. Octanoyl-[acp] + Lipoyl-carrier protein E2 <=> [Lipoyl-carrier protein E2]-N6-octanoyl-L-lysine + Acyl-carrier protein (R12427, EC 2.3.1.181). Catalysed by lipoyl(octanoyl) transferase: lipB (HBH39_14070).
2. [Lipoyl-carrier protein E2]-N6-octanoyl-L-lysine => Enzyme N6-(dihydrolipoyl)lysine. [Lipoyl-carrier protein E2]-N6-octanoyl-L-lysine + [Fe-S] cluster scaffold protein carrying a [4Fe-4S]2+ cluster + 2 S-Adenosyl-L-methionine + 2 Reduced [2Fe-2S] ferredoxin + 8 H+ <=> Enzyme N6-(dihydrolipoyl)lysine + [Fe-S] cluster scaffold protein + 2 Hydrogen sulfide + 4 Fe2+ + 2 L-Methionine + 2 5'-Deoxyadenosine + 2 Oxidized [2Fe-2S] ferredoxin (R12423, EC 2.8.1.8). Catalysed by lipoyl synthase: lipA (HBH39_14075).
3. From the substrate of step 1: Octanoyl-[acp] => [Glycine cleavage system H]-N6-octanoyl-L-lysine. Octanoyl-[acp] + Glycine cleavage system H <=> [Glycine cleavage system H]-N6-octanoyl-L-lysine + Acyl-carrier protein (R12428, EC 2.3.1.181). Catalysed by lipoyl(octanoyl) transferase: lipB.
4. [Glycine cleavage system H]-N6-octanoyl-L-lysine => Dihydrolipoylprotein. [Glycine cleavage system H]-N6-octanoyl-L-lysine + [Fe-S] cluster scaffold protein carrying a [4Fe-4S]2+ cluster + 2 S-Adenosyl-L-methionine + 2 Reduced [2Fe-2S] ferredoxin + 8 H+ <=> Dihydrolipoylprotein + [Fe-S] cluster scaffold protein + 2 Hydrogen sulfide + 4 Fe2+ + 2 L-Methionine + 2 5'-Deoxyadenosine + 2 Oxidized [2Fe-2S] ferredoxin (R12424, EC 2.8.1.8). Catalysed by lipoyl synthase: lipA.

## Glycine cleavage system (module M00621, complete in this genome)
1. Glycine + Lipoylprotein <=> [Protein]-S8-aminomethyldihydrolipoyllysine + CO2 (R03425, EC 1.4.4.2). Catalysed by glycine cleavage system P protein (glycine dehydrogenase): gcvP (HBH39_15110).
2. [Protein]-S8-aminomethyldihydrolipoyllysine + Tetrahydrofolate <=> Dihydrolipoylprotein + 5,10-Methylenetetrahydrofolate + Ammonia (R04125, EC 2.1.2.10). Catalysed by glycine cleavage system T protein (aminomethyltransferase): gcvT (HBH39_15120).
3. Dihydrolipoylprotein <=> Lipoylprotein. Dihydrolipoylprotein + NAD+ <=> Lipoylprotein + NADH + H+ (R03815, EC 1.8.1.4). Catalysed by dihydrolipoyl dehydrogenase: lpdA.
4. From the substrate of step 2: Glycine + Tetrahydrofolate => Ammonia + 5,10-Methylenetetrahydrofolate. Glycine + Tetrahydrofolate + NAD+ <=> 5,10-Methylenetetrahydrofolate + Ammonia + CO2 + NADH + H+ (R01221, EC 1.4.1.27). Catalysed by glycine cleavage system P protein (glycine dehydrogenase): gcvP; dihydrolipoyl dehydrogenase: lpdA; glycine cleavage system T protein (aminomethyltransferase): gcvT; glycine cleavage system H protein: gcvH (HBH39_15115).

## Further reactions
  Links Enzyme N6-(dihydrolipoyl)lysine + 2-Methylpropanoyl-CoA and [Dihydrolipoyllysine-residue (2-methylpropanoyl)transferase] S-(2-methylpropanoyl)dihydrolipoyllysine. 2-Methylpropanoyl-CoA + Enzyme N6-(dihydrolipoyl)lysine <=> CoA + [Dihydrolipoyllysine-residue (2-methylpropanoyl)transferase] S-(2-methylpropanoyl)dihydrolipoyllysine (R02662, EC 2.3.1.168). Catalysed by 2-oxoisovalerate dehydrogenase E2 component (dihydrolipoyl transacylase): HBH39_08390.
  Links Enzyme N6-(dihydrolipoyl)lysine + (S)-2-Methylbutanoyl-CoA and [Dihydrolipoyllysine-residue (2-methylpropanoyl)transferase] S-(2-methylbutanoyl)dihydrolipoyllysine. (S)-2-Methylbutanoyl-CoA + Enzyme N6-(dihydrolipoyl)lysine <=> CoA + [Dihydrolipoyllysine-residue (2-methylpropanoyl)transferase] S-(2-methylbutanoyl)dihydrolipoyllysine (R03174, EC 2.3.1.168). Catalysed by 2-oxoisovalerate dehydrogenase E2 component (dihydrolipoyl transacylase): HBH39_08390.
  Links Enzyme N6-(dihydrolipoyl)lysine + 3-Methylbutanoyl-CoA and [Dihydrolipoyllysine-residue (2-methylpropanoyl)transferase] S-(3-methylbutanoyl)dihydrolipoyllysine. 3-Methylbutanoyl-CoA + Enzyme N6-(dihydrolipoyl)lysine <=> CoA + [Dihydrolipoyllysine-residue (2-methylpropanoyl)transferase] S-(3-methylbutanoyl)dihydrolipoyllysine (R04097, EC 2.3.1.168). Catalysed by 2-oxoisovalerate dehydrogenase E2 component (dihydrolipoyl transacylase): HBH39_08390.
  2-Oxoglutarate + Thiamin diphosphate => 3-Carboxy-1-hydroxypropyl-ThPP. 2-Oxoglutarate + Thiamin diphosphate <=> 3-Carboxy-1-hydroxypropyl-ThPP + CO2 (R00621, EC 1.2.4.2). Catalysed by 2-oxoglutarate dehydrogenase E1 component: sucA (HBH39_10045).
  3-Carboxy-1-hydroxypropyl-ThPP + Enzyme N6-(lipoyl)lysine <=> [Dihydrolipoyllysine-residue succinyltransferase] S-succinyldihydrolipoyllysine + Thiamin diphosphate (R03316, EC 1.2.4.2). Catalysed by 2-oxoglutarate dehydrogenase E1 component: sucA.
  Links Thiamin diphosphate + 3-Methyl-2-oxobutanoic acid and 2-Methyl-1-hydroxypropyl-ThPP. 3-Methyl-2-oxobutanoic acid + Thiamin diphosphate <=> 2-Methyl-1-hydroxypropyl-ThPP + CO2 (R07599, EC 1.2.4.4). Catalysed by 2-oxoisovalerate dehydrogenase E1 component subunit alpha: HBH39_08380; 2-oxoisovalerate dehydrogenase E1 component subunit beta: HBH39_08385; 2-oxoisovalerate dehydrogenase E1 component: HBH39_18205.
  Links 2-Methyl-1-hydroxypropyl-ThPP + Enzyme N6-(lipoyl)lysine and Thiamin diphosphate + [Dihydrolipoyllysine-residue (2-methylpropanoyl)transferase] S-(2-methylpropanoyl)dihydrolipoyllysine. 2-Methyl-1-hydroxypropyl-ThPP + Enzyme N6-(lipoyl)lysine <=> [Dihydrolipoyllysine-residue (2-methylpropanoyl)transferase] S-(2-methylpropanoyl)dihydrolipoyllysine + Thiamin diphosphate (R07600, EC 1.2.4.4). Catalysed by 2-oxoisovalerate dehydrogenase E1 component subunit alpha: HBH39_08380; 2-oxoisovalerate dehydrogenase E1 component subunit beta: HBH39_08385; 2-oxoisovalerate dehydrogenase E1 component: HBH39_18205.
  Links Thiamin diphosphate + 4-Methyl-2-oxopentanoate and 3-Methyl-1-hydroxybutyl-ThPP. 4-Methyl-2-oxopentanoate + Thiamin diphosphate <=> 3-Methyl-1-hydroxybutyl-ThPP + CO2 (R07601, EC 1.2.4.4). Catalysed by 2-oxoisovalerate dehydrogenase E1 component subunit alpha: HBH39_08380; 2-oxoisovalerate dehydrogenase E1 component subunit beta: HBH39_08385; 2-oxoisovalerate dehydrogenase E1 component: HBH39_18205.
  Links 3-Methyl-1-hydroxybutyl-ThPP + Enzyme N6-(lipoyl)lysine and Thiamin diphosphate + [Dihydrolipoyllysine-residue (2-methylpropanoyl)transferase] S-(3-methylbutanoyl)dihydrolipoyllysine. 3-Methyl-1-hydroxybutyl-ThPP + Enzyme N6-(lipoyl)lysine <=> [Dihydrolipoyllysine-residue (2-methylpropanoyl)transferase] S-(3-methylbutanoyl)dihydrolipoyllysine + Thiamin diphosphate (R07602, EC 1.2.4.4). Catalysed by 2-oxoisovalerate dehydrogenase E1 component subunit alpha: HBH39_08380; 2-oxoisovalerate dehydrogenase E1 component subunit beta: HBH39_08385; 2-oxoisovalerate dehydrogenase E1 component: HBH39_18205.
  Links Thiamin diphosphate + (S)-3-Methyl-2-oxopentanoic acid and 2-Methyl-1-hydroxybutyl-ThPP. (S)-3-Methyl-2-oxopentanoic acid + Thiamin diphosphate <=> 2-Methyl-1-hydroxybutyl-ThPP + CO2 (R07603, EC 1.2.4.4). Catalysed by 2-oxoisovalerate dehydrogenase E1 component subunit alpha: HBH39_08380; 2-oxoisovalerate dehydrogenase E1 component subunit beta: HBH39_08385; 2-oxoisovalerate dehydrogenase E1 component: HBH39_18205.
  Links 2-Methyl-1-hydroxybutyl-ThPP + Enzyme N6-(lipoyl)lysine and Thiamin diphosphate + [Dihydrolipoyllysine-residue (2-methylpropanoyl)transferase] S-(2-methylbutanoyl)dihydrolipoyllysine. 2-Methyl-1-hydroxybutyl-ThPP + Enzyme N6-(lipoyl)lysine <=> [Dihydrolipoyllysine-residue (2-methylpropanoyl)transferase] S-(2-methylbutanoyl)dihydrolipoyllysine + Thiamin diphosphate (R07604, EC 1.2.4.4). Catalysed by 2-oxoisovalerate dehydrogenase E1 component subunit alpha: HBH39_08380; 2-oxoisovalerate dehydrogenase E1 component subunit beta: HBH39_08385; 2-oxoisovalerate dehydrogenase E1 component: HBH39_18205.
  [Dihydrolipoyllysine-residue succinyltransferase] S-glutaryldihydrolipoyllysine => Enzyme N6-(dihydrolipoyl)lysine + Glutaryl-CoA. Glutaryl-CoA + Enzyme N6-(dihydrolipoyl)lysine <=> CoA + [Dihydrolipoyllysine-residue succinyltransferase] S-glutaryldihydrolipoyllysine (R02571, EC 2.3.1.61). Catalysed by 2-oxoglutarate dehydrogenase E2 component (dihydrolipoamide succinyltransferase): odhB (HBH39_10040).
  [Dihydrolipoyllysine-residue succinyltransferase] S-succinyldihydrolipoyllysine => Succinyl-CoA + Enzyme N6-(dihydrolipoyl)lysine. Succinyl-CoA + Enzyme N6-(dihydrolipoyl)lysine <=> CoA + [Dihydrolipoyllysine-residue succinyltransferase] S-succinyldihydrolipoyllysine (R02570, EC 2.3.1.61). Catalysed by 2-oxoglutarate dehydrogenase E2 component (dihydrolipoamide succinyltransferase): odhB.

## Modules complete in this genome
  Glycine cleavage system (M00621)
  Pyruvate oxidation, pyruvate => acetyl-CoA (M00307)
  Lipoic acid biosynthesis, plants and bacteria, octanoyl-ACP => dihydrolipoyl-E2/H (M00881)
